MapMan bin: Photosynthesis > calvin cycle > ribulose-1,5-bisphosphat carboxylase/oxygenase (RuBisCo) activity > RuBisCo assembly > assembly factor (RAF1)
Species: Oryza alta
Database: MapMan bin assignment (PLAZA 5.0)
Identifier: 1.2.1.2.5
Parent bin: Photosynthesis > calvin cycle > ribulose-1,5-bisphosphat carboxylase/oxygenase (RuBisCo) activity > RuBisCo assembly

Genes assigned to this bin (4):
- GWHGAZTO046230
- GWHGAZTO061125
- GWHGAZTO056910
- GWHGAZTO008764
